Target: Uqcc6
Organism: Mus musculus (translated from human by orthology)
Evidence: text mining, prediction, high-throughput screens or automatic expansion of pathway diagrams; not curated as such by hand
Identifier: Q8BTC1
Protein name: Ubiquinol-cytochrome c reductase complex assembly factor 6

Text-mined or predicted regulation:
- Transcription factors without a cited paper, each regulates transcription of Uqcc6: Cebpa, Ctcf, Egr1, Ets1, Fos, Foxp1, Hnf4a, Mitf, Stat1, Tfap2c [PAZAR, DoRothEA confidence D]; Usf1 [ENCODE-proximal]